Organism: Marichromatium purpuratum 984. Proteins placed by automatic annotation (unreviewed entries).

Member: dTDP-4-dehydrorhamnose 3,5-epimerase (EC 5.1.3.13). Genes: MARPU_12340 (W0E1E6)
  dTDP-4-dehydro-6-deoxy-alpha-D-glucose = dTDP-4-dehydro-beta-L-rhamnose [RHEA:16969]
Member: dTDP-4-dehydrorhamnose reductase (EC 1.1.1.133). Genes: MARPU_12335 (W0E636)
  dTDP-beta-L-rhamnose + NADP(+) = dTDP-4-dehydro-beta-L-rhamnose + NADPH + H(+) [RHEA:21796]

Pathway: dTDP-L-rhamnose biosynthesis (carbohydrate biosynthesis) in Marichromatium purpuratum 984.
